LPS lipid A biosynthesis in Nocardioides daedukensis

Class: Bacterial outer membrane biogenesis. Proteins placed by automatic annotation (unreviewed entries).

Member: UDP-N-acetylglucosamine diphosphorylase (EC 2.7.7.23); glucosamine-1-phosphate N-acetyltransferase (EC 2.3.1.157). Genes: glmU (BJ980_001433, A0A7Y9RYC3)
  N-acetyl-alpha-D-glucosamine 1-phosphate + UTP + H(+) = UDP-N-acetyl-alpha-D-glucosamine + diphosphate [RHEA:13509]
  alpha-D-glucosamine 1-phosphate + acetyl-CoA = N-acetyl-alpha-D-glucosamine 1-phosphate + CoA + H(+) [RHEA:13725]
